A KEGG organism pathway
Organism: Ammonicoccus fulvus (Prokaryotes > Bacteria > Actinomycetota > Ammonicoccus)
The steps and any description are KEGG's general ones. This genome's genes are matched to them by orthology.

[Interactions and regulation (reference wiring, genes placed by orthology)]
- AADG42_08805 [iscS]/AADG42_10220 [iscS] activates AADG42_11470 [TST].
- AADG42_05190 [moaD] binds moeB.
- AADG42_05190 [moaD] activates AADG42_08245 [MOCS2B].
- AADG42_08805 [iscS]/AADG42_10220 [iscS] activates moeB.

[Genes]
- AADG42_08805: cysteine desulfurase family protein [K04487; EC 2.8.1.7]
- AADG42_10220: cysteine desulfurase family protein [K04487; EC 2.8.1.7]
- AADG42_11470: sulfurtransferase [K01011; EC 2.8.1.1, 2.8.1.2]
- mnmA (AADG42_08810): (GenBank) tRNA 2-thiouridine(34) synthase MnmA [K00566; EC 2.8.1.13]
- AADG42_08245: molybdenum cofactor biosynthesis protein MoaE [K03635; EC 2.8.1.12]
- moaA (AADG42_07620): (GenBank) GTP 3',8-cyclase MoaA [K03639; EC 4.1.99.22]
- AADG42_05190: MoaD/ThiS family protein [K03636]
- moeB (AADG42_08160): (GenBank) molybdopterin-synthase adenylyltransferase MoeB [K21147; EC 2.7.7.80, 2.7.7.-, 2.8.1.11, 2.8.1.-]
- moeB (AADG42_11370): (GenBank) molybdopterin-synthase adenylyltransferase MoeB [K21147; EC 2.7.7.80, 2.7.7.-, 2.8.1.11, 2.8.1.-]
- moaC (AADG42_05705): (GenBank) cyclic pyranopterin monophosphate synthase MoaC [K03637; EC 4.6.1.17]
- thiS (AADG42_11380): (GenBank) sulfur carrier protein ThiS [K03154]

Name of this pathway: Sulfur relay system - Ammonicoccus fulvus
KEGG pathway afuv04122
Class: Genetic Information Processing > Folding, sorting and degradation
